Carbohydrate-active enzymes of one genome, by CAZy family (locus or protein name [GenBank protein]).
Glycoside Hydrolases (GH) in 23 proteins; GlycosylTransferases (GT) in 33 proteins; Carbohydrate Esterases (CE) in 3 proteins; Auxiliary Activitys (AA) in 1 proteins; Carbohydrate-Binding Modules (CBM) in 8 proteins

GH1 (1): WG219_06260 [WXL27056.1]
GH3 (1): WG219_12505 (NagZ) [WXL28003.1]
GH17 (1): WG219_14220 [WXL24472.1]
GH17+GT2 (1): WG219_06920 [WXL27176.1]
GH19 (2): WG219_20860 [WXL25715.1]; WG219_20875 [WXL25718.1]
GH23 (5): WG219_08820 [WXL27974.1]; WG219_00700 [WXL26046.1]; WG219_06285 (MltF) [WXL27060.1]; WG219_12580 [WXL24178.1]; WG219_06575 [WXL27113.1]
GH23+CBM50+CBM50+CBM50 (1): WG219_09020 [WXL27579.1]
GH39 (1): WG219_12105 [WXL24096.1]
GH43 (1): WG219_11125 [WXL23907.1]
GH50 (1): WG219_12440 [WXL28002.1]
GH73 (1): WG219_07500 (FlgJ) [WXL27288.1]
GH103 (2): WG219_04010 (MltB) [WXL26653.1]; WG219_04045 [WXL26660.1]
GHnc (4): WG219_12970 [WXL24243.1]; WG219_14845 [WXL24591.1]; WG219_08115 (MltG) [WXL27407.1]; WG219_04015 [WXL26654.1]
GT2 (5): WG219_07535 [WXL27295.1]; WG219_18370 [WXL25245.1]; WG219_02340 (PgaC) [WXL26348.1]; WG219_18595 [WXL25288.1]; WG219_12085 [WXL24092.1]
GT4 (12): WG219_00885 [WXL26079.1]; WG219_15635 [WXL24733.1]; WG219_00835 [WXL26070.1]; WG219_00845 (fragment) [WXL26071.1]; WG219_18375 [WXL25246.1]; WG219_12110 [WXL24097.1]; WG219_00890 [WXL26080.1]; WG219_12100 [WXL24095.1]; WG219_00840 [WXL28077.1]; WG219_18415 [WXL25254.1]; WG219_18385 [WXL25248.1]; WG219_12115 [WXL24098.1]
GT9 (2): WG219_18420 (WaaC) [WXL25255.1]; WG219_18425 (WaaF) [WXL25256.1]
GT19 (1): WG219_07040 (LpxB) [WXL27199.1]
GT28 (1): WG219_17060 (MurG) [WXL25003.1]
GT30 (1): WG219_18310 (WaaA) [WXL25233.1]
GT41 (1): WG219_07515 [WXL27291.1]
GT51 (4): WG219_03490 (PbpC) [WXL27929.1]; WG219_19070 (MtgA) [WXL25379.1]; WG219_18740 [WXL25316.1]; WG219_05600 (MrcB) [WXL26947.1]
GT104 (1): WG219_09255 (EarP) [WXL27622.1]
GT111 (1): WG219_07365 [WXL27261.1]
GT119 (2): WG219_17065 (FtsW) [WXL25004.1]; WG219_04005 (RodA) [WXL26652.1]
GT121 (1): WG219_18360 [WXL25243.1]
CE4+GH153 (1): WG219_02335 (PgaB) [WXL26347.1]
CE9 (1): WG219_06325 (NagA) [WXL27067.1]
CE11 (1): WG219_17030 (LpxC) [WXL24998.1]
AA10+CBM73 (1): WG219_15205 (GbpA) [WXL24656.1]
CBM32+CBM5+CBM5 (1): WG219_06440 [WXL27087.1]
CBM50 (4): WG219_18165 [WXL28038.1]; WG219_07130 [WXL27216.1]; WG219_19450 (LysM) [WXL25446.1]; WG219_00105 [WXL25930.1]

This is Ectopseudomonas mendocina BD2.